Pathway: RNA degradation - Brachybacterium avium
KEGG pathway brv03018
Organism: Brachybacterium avium (Prokaryotes > Bacteria > Actinomycetota > Brachybacterium)
The steps and any description are KEGG's general ones. This genome's genes are matched to them by orthology.
Only part of this genome's gene assignments is listed here.
Class: Genetic Information Processing > Folding, sorting and degradation

The correct processing, quality control and turnover of cellular RNA molecules are critical to many aspects in the expression of genetic information. In eukaryotes, two major pathways of mRNA decay exist and both pathways are initiated by poly(A) shortening of the mRNA. In the 5' to 3' pathway, this is followed by decapping which then permits the 5' to 3' exonucleolytic degradation of transcripts. In the 3' to 5' pathway, the exosome, a large multisubunit complex, plays a key role. The exosome exists in archaeal cells, too. In bacteria, endoribonuclease E, a key enzyme involved in RNA decay and processing, organizes a protein complex called degradosome. RNase E or R interacts with the phosphate-dependent exoribonuclease polynucleotide phosphorylase, DEAD-box helicases, and additional factors in the RNA-degrading complex.

## Genes
- recQ (CFK39_01395): ATP-dependent DNA helicase RecQ [K03654; EC 5.6.2.4]
- groL (CFK39_11830): chaperonin GroEL [K04077; EC 5.6.1.7]
- groL (CFK39_12330): chaperonin GroEL [K04077; EC 5.6.1.7]
- ppk2 (CFK39_04435): polyphosphate kinase [K22468; EC 2.7.4.34]
